Sucrose metabolism in Coccomyxa subellipsoidea C-169

Organism: Coccomyxa subellipsoidea C-169. PlantSEED functional roles with their genes and reactions; genes were assigned by protein similarity to curated Arabidopsis enzymes.

UTP--glucose-1-phosphate uridylyltransferase (EC 2.7.7.9)
  genes: 53837
  UTP + H+ + Glucose-1-phosphate <=> PPi + UDP-glucose
Enolase (EC 4.2.1.11)
  genes: 38308, 35576
  2-Phospho-D-glycerate <=> H2O + Phosphoenolpyruvate
Pyruvate kinase (EC 2.7.1.40)
  genes: 61449, 53369, 32937, 67234
  ATP + Pyruvate <=> ADP + Phosphoenolpyruvate + H+
Pyruvate decarboxylase (EC 4.1.1.1)
  genes: 38356
  Pyruvate + H+ => CO2 + Acetaldehyde
Alcohol dehydrogenase (EC 1.1.1.1)
  genes: 26878
  NAD + Ethanol <=> NADH + H+ + Acetaldehyde
2,3-bisphosphoglycerate-independent phosphoglycerate mutase (EC 5.4.2.12)
  genes: 25023, 66530, 35522
  2-Phospho-D-glycerate <=> 3-Phosphoglycerate
Phosphoglycerate kinase (EC 2.7.2.3)
  genes: 39868, 53354, 17028
  ATP + 3-Phosphoglycerate <=> ADP + 1,3-Bisphospho-D-glycerate
NAD-dependent glyceraldehyde-3-phosphate dehydrogenase (EC 1.2.1.12)
  genes: 26453, 53355, 38051
  NAD + Phosphate + Glyceraldehyde3-phosphate <=> NADH + H+ + 1,3-Bisphospho-D-glycerate
Hexokinase (EC 2.7.1.1)
  genes: 24901, 35244
  ATP + beta-D-Glucose <=> ADP + H+ + beta-D-Glucose 6-phosphate
  ATP + MANNOSE <=> ADP + H+ + D-mannose-6-phosphate
  ATP + alpha-D-Galactose <=> ADP + H+ + D-Galactose 1-phosphate
  ATP + alpha-D-Glucose <=> ADP + H+ + alpha-D-Glucose 6-phosphate
  ATP + beta-D-Fructose <=> ADP + H+ + beta-D-Fructose 6-phosphate
Glucose-6-phosphate isomerase (EC 5.3.1.9)
  genes: 13058
  beta-D-Glucose 6-phosphate <=> D-fructose-6-phosphate
  alpha-D-Glucose 6-phosphate <=> beta-D-Fructose 6-phosphate
Fructose-bisphosphate aldolase class I (EC 4.1.2.13)
  genes: 34109, 29980, 52754, 11707
  beta-D-Fructose 1,6-bisphosphate <=> Glycerone-phosphate + Glyceraldehyde3-phosphate
  Sedoheptulose 1,7-bisphosphate <=> Glycerone-phosphate + D-Erythrose4-phosphate
Triosephosphate isomerase (EC 5.3.1.1)
  genes: 30774, 32333
  Glyceraldehyde3-phosphate <=> Glycerone-phosphate
Phosphoglucomutase (EC 5.4.2.2)
  genes: 34730, 30193
  Glucose-1-phosphate <=> alpha-D-Glucose 6-phosphate
Sugar-terminal-phosphatase (EC 3.1.3.9/ EC 3.1.3.58)
  genes: 18911, 55223, 34923
  H2O + alpha-D-Glucose 6-phosphate => Phosphate + alpha-D-Glucose
Sucrose-phosphate synthase (EC 2.4.1.14)
  genes: 48006
  UDP-glucose + beta-D-Fructose 6-phosphate <=> UDP + H+ + 6-Phosphosucrose
Sucrose-phosphate phosphatase (EC 3.1.3.24)
  genes: 39769, 15248
  H2O + 6-Phosphosucrose => Phosphate + Sucrose
Fructokinase (EC 2.7.1.4)
  genes: 54271
  ATP + beta-D-Fructose <=> ADP + H+ + beta-D-Fructose 6-phosphate
6-phosphofructokinase (EC 2.7.1.11)
  genes: 11132, 52357
  ATP + beta-D-Fructose 6-phosphate <=> ADP + H+ + beta-D-Fructose 1,6-bisphosphate
Fructose-1,6-bisphosphatase, type I (EC 3.1.3.11)
  genes: 54417, 27479, 57295
  H2O + beta-D-Fructose 1,6-bisphosphate <=> Phosphate + beta-D-Fructose 6-phosphate
Sucrose synthase (EC 2.4.1.13)
  genes: 38455
  UDP-glucose + beta-D-Fructose <=> UDP + H+ + Sucrose

Class: Carbohydrates

MetaCyc pathways covered: sucrose degradation II (sucrose synthase); pyruvate fermentation to lactate; glycolysis II (from fructose 6-phosphate); pyruvate fermentation to ethanol II; sucrose degradation III (sucrose invertase); sucrose biosynthesis I (from photosynthesis)